Vitamin B2 metabolism in Selenomonas sputigena ATCC 35185
Subsystem of AGORA2 Selenomonas sputigena ATCC 35185, a genome-scale metabolic model of Selenomonas sputigena ATCC 35185, version 2.01. It holds 12 reactions and 9 genes.

1. 3,4-Dihydroxy-2-butanone-4-phosphate synthase, EC 4.1.99.12
   D-ribulose 5-phosphate(2-) -> 3,4-dihydroxy-2-butanone 4-phosphate + Formate + H+  (cytosol)
   Genes: SELSPUOL_RS03035 and SELSPUOL_RS03035

2. riboflavin synthase, EC 2.5.1.9
   4-(1-D-Ribitylamino)-5-aminouracil + 3,4-dihydroxy-2-butanone 4-phosphate -> 6,7-Dimethyl-8-(1-D-ribityl)lumazine + 2 H2O + phosphate  (cytosol)
   Genes: SELSPUOL_RS03045

3. riboflavin synthase, EC 2.5.1.9
   2 6,7-Dimethyl-8-(1-D-ribityl)lumazine -> 4-(1-D-Ribitylamino)-5-aminouracil + Riboflavin  (cytosol)
   Genes: SELSPUOL_RS03030

4. Riboflavin Kinase, EC 2.7.1.26
   ATP + Riboflavin -> ADP + FMN + H+  (cytosol)
   Genes: SELSPUOL_RS04820 and SELSPUOL_RS04820

5. FMN Adenylyltransferase, EC 2.7.7.2
   ATP + FMN + H+ -> FAD + Diphosphate  (cytosol)
   Genes: SELSPUOL_RS04820 and SELSPUOL_RS04820

6. Ferroxidase, EC 1.16.3.1
   4 Fe2+ + 4 H+ + O2 -> 4 Fe3+ + 2 H2O  (cytosol)
   Genes: SELSPUOL_RS07980

7. GTP cyclohydrolase II, EC 3.5.4.25
   GTP + 3 H2O -> 2,5-Diamino-6-hydroxy-4-(5-phosphoribosylamino)-pyrimidine + Formate + 2 H+ + Diphosphate  (cytosol)
   Genes: SELSPUOL_RS03035

8. diaminohydroxyphosphoribosylaminopyrimidine deaminase, EC 3.5.4.26
   2,5-Diamino-6-hydroxy-4-(5-phosphoribosylamino)-pyrimidine + H2O + H+ -> 5-Amino-6-(5-phosphoribosylamino)uracil + Ammonium  (cytosol)
   Genes: SELSPUOL_RS03025 and SELSPUOL_RS03025

9. 5-amino-6-(5-phosphoribosylamino)uracil reductase, EC 1.1.1.193
   5-Amino-6-(5-phosphoribosylamino)uracil + H+ + NADPH -> 5-Amino-6-(5-phosphoribitylamino)uracil + NADP+  (cytosol)
   Genes: SELSPUOL_RS03025

10. pyrimidine phosphatase, EC 3.1.3.-
   5-Amino-6-(5-phosphoribitylamino)uracil + H2O -> 4-(1-D-Ribitylamino)-5-aminouracil + phosphate  (cytosol)

11. GTP diphosphokinase, EC 2.7.6.5
   ATP + GTP -> AMP + Guanosine 3-diphosphate 5-triphosphate + H+  (cytosol)
   Genes: SELSPUOL_RS07335 or SELSPUOL_RS02665

12. 5-Nucleotidase (dTMP), EC 3.1.3.35, 3.1.3.5, 3.1.3.89
   H2O + NMN -> phosphate + N-Ribosylnicotinamide  (cytosol)
   Genes: SELSPUOL_RS07390

Genes: SELSPUOL_RS03025, SELSPUOL_RS03035, SELSPUOL_RS07980, SELSPUOL_RS04820, SELSPUOL_RS07335, SELSPUOL_RS02665, SELSPUOL_RS07390, SELSPUOL_RS03045, SELSPUOL_RS03030